Thiamine biosynthesis in Microbacterium testaceum StLB037

Genome GCF_000202635.1 (Actinomycetota); 5 of 11 orthologous groups present.

- ThiD, Hydroxymethylpyrimidine/phosphomethylpyrimidine kinase (COG0351; EC 2.7.1.49;EC 2.7.4.7): MTES_RS09215 (WP_013584979.1, 484 aa)
  4-amino-5-hydroxymethyl-2-methylpyrimidine + ATP = 4-amino-2-methyl-5-(phosphooxymethyl)pyrimidine + ADP + H(+); 4-amino-2-methyl-5-(phosphooxymethyl)pyrimidine + ATP = 4-amino-2-methyl-5-(diphosphooxymethyl)pyrimidine + ADP
- ThiE, Thiamine monophosphate synthase (COG0352; EC 2.5.1.3): MTES_RS19865 (WP_013584980.1, 211 aa)
  (1) 2-[(2R,5Z)-2-carboxy-4-methylthiazol-5(2H)-ylidene]ethyl phosphate + 4-amino-2-methyl-5-(diphosphooxymethyl)pyrimidine + 2 H(+) = thiamine phosphate + CO2 + diphosphate. (2) 2-(2-carboxy-4-methylthiazol-5-yl)ethyl phosphate + 4-amino-2-methyl-5-(diphosphooxymethyl)pyrimidine + 2 H(+) = thiamine phosphate + CO2 + diphosphate. (3) 4-methyl-5-(2-phosphooxyethyl)-thiazole + 4-amino-2-methyl-5-(diphosphooxymethyl)pyrimidine + H(+) = thiamine phosphate + diphosphate
- ThiH, 2-iminoacetate synthase ThiH (COG1060; EC 4.1.99.19): MTES_RS09165 (WP_013584969.1, 826 aa)
  L-tyrosine + S-adenosyl-L-methionine + NADPH = 2-iminoacetate + 4-methylphenol + 5'-deoxyadenosine + L-methionine + NADP(+)
- ThiL, Thiamine monophosphate kinase (COG0611; EC 2.7.4.16): MTES_RS16000 (WP_013586323.1, 334 aa)
  thiamine phosphate + ATP = thiamine diphosphate + ADP
- ThiM, Hydroxyethylthiazole kinase (COG2145; EC 2.7.1.50): MTES_RS09225 (WP_013584981.1, 273 aa)
  5-(2-hydroxyethyl)-4-methylthiazole + ATP = 4-methyl-5-(2-phosphooxyethyl)-thiazole + ADP + H(+)
Not found in this genome: ThiC (COG0422), ThiS (COG2104), ThiI (COG0301), ThiG (COG2022), ThiN (COG1564), ThiR (COG1992)
